One subsystem of 16bestgem Ascophyllum nodosum MALE, a genome-scale metabolic model of Ascophyllum nodosum: 3 reactions and 19 genes.

1. Acetyl-CoA:acetyl-CoA C-acetyltransferase
   2 acetyl-CoA <-> acetoacetyl-CoA + CoA  (cytosol)
   Genes: (A_nodosum_M_contig515_4_2) or (A_nodosum_M_contig809_7_2) or (A_nodosum_M_contig1156_9_4) or (A_nodosum_M_contig1058_44_2 and A_nodosum_M_contig4950_8_1) or (A_nodosum_M_contig1318_15_1) or (A_nodosum_M_contig305_1_4) or (A_nodosum_M_contig2161_6_1) or (A_nodosum_M_contig7071_1_1) or (A_nodosum_M_contig191_22_2)

2. 3-hydroxyacyl-CoA dehydrogenase
   (S)-3-hydroxybutanoyl-CoA + NAD+ <-> acetoacetyl-CoA + NADH + H+  (cytosol)
   Genes: (A_nodosum_M_contig130_14_2) or (A_nodosum_M_contig305_1_4) or (A_nodosum_M_contig711_18_2) or (A_nodosum_M_contig1156_9_4) or (A_nodosum_M_contig354_29_1 and A_nodosum_M_contig55_37_1) or (A_nodosum_M_contig474_27_1) or (A_nodosum_M_contig12_59_4) or (A_nodosum_M_contig15_147_1) or (A_nodosum_M_contig760_22_1) or (A_nodosum_M_contig7071_1_1)

3. long-chain-acyl-CoA dehydrogenase
   (5Z)-tetradecenoyl-CoA + an oxidized electron-transfer flavoprotein + H+ -> (2E,5Z)-tetradecenoyl-CoA + a reduced electron-transfer flavoprotein  (cytosol)
   Genes: A_nodosum_M_contig141_30_1

Subsystem: oleate beta-oxidation